# Protein homeostasis > protein quality control > plastidial Hsp70 chaperone system > nucleotide exchange factor (CGE)

Organism: Solanum tuberosum
Source: MapMan bin assignment (PLAZA 5.0)

Genes assigned to this bin (2):
- LOC102582736 (protein GrpE)
- LOC102605233 (protein GrpE)

Identifier: 19.1.4.3
Parent bin: Protein homeostasis > protein quality control > plastidial Hsp70 chaperone system
